MapMan bin: Lipid metabolism > fatty acid biosynthesis > citrate shuttle > cytosolic NAD-dependent malate dehydrogenase
Species: Oryza sativa ssp. japonica
Database: MapMan bin assignment (PLAZA 5.0)
Identifier: 5.1.1.3
Parent bin: Lipid metabolism > fatty acid biosynthesis > citrate shuttle

Genes assigned to this bin (2):
- LOC4336595 (malate dehydrogenase, cytoplasmic-like)
- LOC4348905 (malate dehydrogenase, cytoplasmic-like)
